Organism: Candidatus Kryptobacter tengchongensis. Proteins placed by automatic annotation (unreviewed entries).

Sub-pathway: 7,8-dihydroneopterin triphosphate from GTP
Step 1 of 1: GTP cyclohydrolase I (EC 3.5.4.16). Genes: folE (JGI24_00246, A0A656D4P7)
  GTP + H2O = 7,8-dihydroneopterin 3'-triphosphate + formate + H(+) [RHEA:17473]

Pathway: 7,8-dihydroneopterin triphosphate biosynthesis (cofactor biosynthesis) in Candidatus Kryptobacter tengchongensis.
